Glycolysis in Protaetiibacter intestinalis

Class: Carbohydrate degradation. Proteins placed by automatic annotation (unreviewed entries).

Sub-pathway: D-glyceraldehyde 3-phosphate and glycerone phosphate from D-glucose
Step 2 of 4: glucose-6-phosphate isomerase (EC 5.3.1.9). Genes: pgi (D7I47_12850, A0A387BD83)
  alpha-D-glucose 6-phosphate = beta-D-fructose 6-phosphate [RHEA:11816]
Step 3 of 4: 6-phosphofructokinase (EC 2.7.1.11). Genes: pfkA (D7I47_05575, A0A387B9D0)
  beta-D-fructose 6-phosphate + ATP = beta-D-fructose 1,6-bisphosphate + ADP + H(+) [RHEA:16109]
Step 4 of 4: fructose-bisphosphate aldolase (EC 4.1.2.13). Genes: D7I47_09435 (A0A387BBH6)
  beta-D-fructose 1,6-bisphosphate = D-glyceraldehyde 3-phosphate + dihydroxyacetone phosphate [RHEA:14729]

Sub-pathway: D-glyceraldehyde 3-phosphate from glycerone phosphate
Step 1 of 1: triose-phosphate isomerase (EC 5.3.1.1). Genes: D7I47_03130 (A0A387B1E7), tpiA (D7I47_12880, A0A387BAW6)
  D-glyceraldehyde 3-phosphate = dihydroxyacetone phosphate [RHEA:18585]

Sub-pathway: pyruvate from D-glyceraldehyde 3-phosphate
Step 2 of 5: phosphoglycerate kinase (EC 2.7.2.3). Genes: pgk (D7I47_12885, A0A387B5Y9)
  (2R)-3-phosphoglycerate + ATP = (2R)-3-phospho-glyceroyl phosphate + ADP [RHEA:14801]
Step 3 of 5: phosphoglycerate mutase (2,3-diphosphoglycerate-dependent) (EC 5.4.2.11); phosphoglycerate mutase (2,3-diphosphoglycerate-independent) (EC 5.4.2.12). Genes: gpmA (D7I47_03615, A0A387B544)
  (2R)-2-phosphoglycerate = (2R)-3-phosphoglycerate [RHEA:15901]
Step 4 of 5: phosphopyruvate hydratase (EC 4.2.1.11). Genes: eno (D7I47_09230, A0A387BBE6)
  (2R)-2-phosphoglycerate = phosphoenolpyruvate + H2O [RHEA:10164]
Step 5 of 5: pyruvate kinase (EC 2.7.1.40). Genes: pyk (D7I47_12985, A0A387BKP5)
  pyruvate + ATP = phosphoenolpyruvate + ADP + H(+) [RHEA:18157]
